Organism: Cenchrus purpureus
Source: MapMan bin assignment (PLAZA 5.0)

Subunit alpha (2):
GWHGAORA060834, GWHGAORA025334

Subunit beta (3):
GWHGAORA039349, GWHGAORA004536, GWHGAORA039387

MapMan bin: Protein biosynthesis > aminoacyl-tRNA synthetase activities > phenylalanine-tRNA ligase heterodimer
Identifier: 17.2.16
Parent bin: Protein biosynthesis > aminoacyl-tRNA synthetase activities
Child terms with annotated genes: Protein biosynthesis > aminoacyl-tRNA synthetase activities > phenylalanine-tRNA ligase heterodimer > subunit alpha (2); Protein biosynthesis > aminoacyl-tRNA synthetase activities > phenylalanine-tRNA ligase heterodimer > subunit beta (3)
